Methionine Metabolism in Moorella mulderi DSM 14980
Subsystem of EMBL GEMs Moorella mulderi DSM 14980, a genome-scale metabolic model of Moorella mulderi DSM 14980. It holds 13 reactions and 9 genes.
The model file names no subsystems; reactions are grouped by the subsystem or pathway that their identifiers have in BiGG, VMH, KEGG or MetaCyc, so a group may be only a fragment of its pathway.

1. Homoserine O trans acetylase (HSERTA), EC 2.3.1.31
   Acetyl-CoA + L-Homoserine <-> Coenzyme A + O Acetyl L homoserine  (cytosol)
   Genes: WP_062281876.1 or WP_062281878.1

2. O acetylhomoserine  thiol  lyase (AHSERL2), EC 2.5.1.49
   Hydrogen sulfide + O Acetyl L homoserine -> Acetate + H+ + L-Homocysteine  (cytosol)
   Genes: WP_062281876.1

3. Adenosylhomocysteinase (AHCi), EC 3.3.1.1
   S-Adenosyl-L-homocysteine + H2O <-> Adenosine + L-Homocysteine  (cytosol)
   Genes: WP_062283147.1

4. Methionine synthase (METS), EC 2.1.1.13
   5-Methyltetrahydrofolate + L-Homocysteine -> H+ + L-Methionine + 5,6,7,8-Tetrahydrofolate  (cytosol)
   Genes: WP_062284216.1 or WP_062284373.1 or WP_062284414.1

5. Methionine adenosyltransferase (METAT), EC 2.5.1.6
   ATP + H2O + L-Methionine -> S-Adenosyl-L-methionine + Phosphate + Diphosphate  (cytosol)
   Genes: WP_062282639.1

6. Cytosine 5 methyltransferase (CYTOM), EC 2.1.1.37
   S-Adenosyl-L-methionine + Cytosine <-> S-Adenosyl-L-homocysteine + H+ + 5-Methylcytosine  (cytosol)

7. S-adenosylhomocysteine nucleosidase (AHCYSNS), EC 3.2.2.9
   S-Adenosyl-L-homocysteine + H2O -> Adenine + S-Ribosyl-L-homocysteine  (cytosol)
   Genes: WP_084785517.1

8. Methionine g lyase (METGL), EC 4.4.1.11
   H2O + L-Methionine -> 2-Oxobutanoate + Ammonium + Methanethiol  (cytosol)
   Genes: WP_064774432.1

9. METS (METS_1), EC 2.1.1.13
   5-Methyltetrahydrofolate + L-Homocysteine -> L-Methionine + 5,6,7,8-Tetrahydrofolate  (cytosol)
   Genes: WP_062284414.1

10. Homoserine O-succinyltransferase (HSST), EC 2.3.1.46
   L-Homoserine + Succinyl-CoA -> Coenzyme A + O-Succinyl-L-homoserine  (cytosol)

11. O-succinylhomoserine lyase (L-cysteine) (SHSL1), EC 2.5.1.48
   L-Cysteine + O-Succinyl-L-homoserine -> L-Cystathionine + H+ + Succinate  (cytosol)
   Genes: WP_062281876.1

12. Cystathionine g lyase (CYSTGL), EC 4.4.1.1
   L-Cystathionine + H2O -> 2-Oxobutanoate + L-Cysteine + Ammonium  (cytosol)

13. O-succinylhomoserine lyase (H2S) (SHSL2r), EC 2.5.1.48
   Hydrogen sulfide + O-Succinyl-L-homoserine -> H+ + L-Homocysteine + Succinate  (cytosol)
   Genes: WP_062281876.1

Genes: WP_062283147.1, WP_084785517.1, WP_062281876.1, WP_062281878.1, WP_062282639.1, WP_064774432.1, WP_062284216.1, WP_062284373.1, WP_062284414.1